Organism: Oryza alta
Source: MapMan bin assignment (PLAZA 5.0)

Genes assigned to this bin (2):
- GWHGAZTO037076
- GWHGAZTO085935

MapMan bin: Protein homeostasis > proteolysis > serine-type peptidase activities > S8-class protease (subtilisin) families > protease (SBT6.1)
Identifier: 19.4.2.1.6
Parent bin: Protein homeostasis > proteolysis > serine-type peptidase activities > S8-class protease (subtilisin) families
